Glycine biosynthesis in Mycoplasmoides gallisepticum S6

Class: Amino-acid biosynthesis. Proteins placed by automatic annotation (unreviewed entries).

Sub-pathway: glycine from L-serine
Step 1 of 1: glycine hydroxymethyltransferase (EC 2.1.2.1). Genes: glyA (GCW_01650, A0A0F6CKG0)
  (6R)-5,10-methylene-5,6,7,8-tetrahydrofolate + glycine + H2O = (6S)-5,6,7,8-tetrahydrofolate + L-serine [RHEA:15481]
